Organism: Colletotrichum shisoi. Proteins placed by automatic annotation (unreviewed entries).

Sub-pathway: formate from formaldehyde (glutathione route)
Step 1 of 3: S-(hydroxymethyl)glutathione synthase (EC 4.4.1.22). Genes: CSHISOI_09317 (A0A5Q4BH88)
  S-(hydroxymethyl)glutathione = glutathione + formaldehyde [RHEA:22488]

Pathway: formaldehyde degradation (one-carbon metabolism) in Colletotrichum shisoi.
